DNA damage response > nonhomologous end-joining (NHEJ) repair > Ku70-Ku80 helicase complex
Sequoiadendron giganteum, MapMan bin assignment (PLAZA 5.0)

Identifier: 14.4.1
Parent bin: DNA damage response > nonhomologous end-joining (NHEJ) repair
Child terms with annotated genes: DNA damage response > nonhomologous end-joining (NHEJ) repair > Ku70-Ku80 helicase complex > component KU70 (2); DNA damage response > nonhomologous end-joining (NHEJ) repair > Ku70-Ku80 helicase complex > component KU80 (2)

DNA damage response > nonhomologous end-joining (NHEJ) repair > Ku70-Ku80 helicase complex > component KU70 (2):
SEGI_31905, SEGI_35314

DNA damage response > nonhomologous end-joining (NHEJ) repair > Ku70-Ku80 helicase complex > component KU80 (2):
SEGI_20047 SEGI_29754
